Pathway: Terpenoid backbone biosynthesis - Bradyrhizobium japonicum E109
KEGG pathway bjp00900
Organism: Bradyrhizobium japonicum E109 (Prokaryotes > Bacteria > Alphaproteobacteria > Bradyrhizobium)
Genes are placed on KEGG's reference pathway by orthology. The organism may not use every step.
Class: Metabolism > Metabolism of terpenoids and polyketides

Terpenoids, also known as isoprenoids, are a large class of natural products consisting of isoprene (C5) units. There are two biosynthetic pathways, the mevalonate pathway and the non-mevalonate pathway or the MEP/DOXP pathway, for the terpenoid building blocks: isopentenyl diphosphate (IPP) and dimethylallyl diphosphate (DMAPP). The action of prenyltransferases then generates higher-order building blocks: geranyl diphosphate (GPP), farsenyl diphosphate (FPP), and geranylgeranyl diphosphate (GGPP), which are the precursors of monoterpenoids (C10), sesquiterpenoids (C15), and diterpenoids (C20), respectively. Condensation of these building blocks gives rise to the precursors of sterols (C30) and carotenoids (C40). The MEP/DOXP pathway is absent in higher animals and fungi, but in green plants the MEP/DOXP and mevalonate pathways co-exist in separate cellular compartments. The MEP/DOXP pathway, operating in the plastids, is responsible for the formation of essential oil monoterpenes and linalyl acetate, some sesquiterpenes, diterpenes, and carotenoids and phytol. The mevalonate pathway, operating in the cytosol, gives rise to triterpenes, sterols, and most sesquiterpenes.

C5 isoprenoid biosynthesis, non-mevalonate pathway (module M00096, partly present)
1) D-Glyceraldehyde 3-phosphate + Pyruvate <=> 1-Deoxy-D-xylulose 5-phosphate. Pyruvate + D-Glyceraldehyde 3-phosphate <=> 1-Deoxy-D-xylulose 5-phosphate + CO2 (R05636, EC 2.2.1.7). Catalysed by 1-deoxy-D-xylulose-5-phosphate synthase: RN69_34655.
2) 1-Deoxy-D-xylulose 5-phosphate => 2-C-Methyl-D-erythritol 4-phosphate. 2-C-Methyl-D-erythritol 4-phosphate + NADP+ <=> 1-Deoxy-D-xylulose 5-phosphate + NADPH + H+ (R05688, EC 1.1.1.267). Catalysed by 1-deoxy-D-xylulose-5-phosphate reductoisomerase: RN69_23670.
3) 2-C-Methyl-D-erythritol 4-phosphate => 4-(Cytidine 5'-diphospho)-2-C-methyl-D-erythritol. 2-C-Methyl-D-erythritol 4-phosphate + CTP <=> 4-(Cytidine 5'-diphospho)-2-C-methyl-D-erythritol + Diphosphate (R05633, EC 2.7.7.60). Catalysed by 2-C-methyl-D-erythritol 4-phosphate cytidylyltransferase / 2-C-methyl-D-erythritol 2,4-cyclodiphosphate synthase: ispDF (RN69_25615).
4) 4-(Cytidine 5'-diphospho)-2-C-methyl-D-erythritol => 2-Phospho-4-(cytidine 5'-diphospho)-2-C-methyl-D-erythritol. 4-(Cytidine 5'-diphospho)-2-C-methyl-D-erythritol + ATP <=> 2-Phospho-4-(cytidine 5'-diphospho)-2-C-methyl-D-erythritol + ADP (R05634, EC 2.7.1.148). Catalysed by 4-diphosphocytidyl-2-C-methyl-D-erythritol kinase: RN69_35395.
5) 2-Phospho-4-(cytidine 5'-diphospho)-2-C-methyl-D-erythritol => 2-C-Methyl-D-erythritol 2,4-cyclodiphosphate. 2-Phospho-4-(cytidine 5'-diphospho)-2-C-methyl-D-erythritol <=> 2-C-Methyl-D-erythritol 2,4-cyclodiphosphate + CMP (R05637, EC 4.6.1.12). Catalysed by 2-C-methyl-D-erythritol 4-phosphate cytidylyltransferase / 2-C-methyl-D-erythritol 2,4-cyclodiphosphate synthase: ispDF.
6) 2-C-Methyl-D-erythritol 2,4-cyclodiphosphate => 1-Hydroxy-2-methyl-2-butenyl 4-diphosphate. 2-C-Methyl-D-erythritol 2,4-cyclodiphosphate + 2 Reduced ferredoxin <=> 1-Hydroxy-2-methyl-2-butenyl 4-diphosphate + H2O + 2 Oxidized ferredoxin (R08689, EC 1.17.7.1). Catalysed by (E)-4-hydroxy-3-methylbut-2-enyl-diphosphate synthase: ispG (RN69_04640). Alternatively: 1-Hydroxy-2-methyl-2-butenyl 4-diphosphate + H2O + Oxidized flavodoxin <=> 2-C-Methyl-D-erythritol 2,4-cyclodiphosphate + Reduced flavodoxin (R10859, EC 1.17.7.3). Catalysed by (E)-4-hydroxy-3-methylbut-2-enyl-diphosphate synthase: ispG.
7) 1-Hydroxy-2-methyl-2-butenyl 4-diphosphate => Isopentenyl diphosphate. 1-Hydroxy-2-methyl-2-butenyl 4-diphosphate + 2 Reduced ferredoxin + 2 H+ <=> Isopentenyl diphosphate + 2 Oxidized ferredoxin + H2O (R05884, EC 1.17.7.4). Catalysed by 4-hydroxy-3-methylbut-2-en-1-yl diphosphate reductase: RN69_32780, ispH (RN69_06750).
8) Isopentenyl diphosphate <=> Dimethylallyl diphosphate. Reaction R01123. No gene is listed for this step.

C10-C20 isoprenoid biosynthesis, bacteria (module M00364, partly present)
1) Dimethylallyl diphosphate + Isopentenyl diphosphate => Geranyl diphosphate. Dimethylallyl diphosphate + Isopentenyl diphosphate <=> Diphosphate + Geranyl diphosphate (R01658, EC 2.5.1.1). Catalysed by farnesyl diphosphate synthase: RN69_37395, RN69_04695.
2) Geranyl diphosphate + Isopentenyl diphosphate => trans,trans-Farnesyl diphosphate. Geranyl diphosphate + Isopentenyl diphosphate <=> Diphosphate + trans,trans-Farnesyl diphosphate (R02003, EC 2.5.1.10). Catalysed by farnesyl diphosphate synthase: RN69_37395, RN69_04695.
3) trans,trans-Farnesyl diphosphate + Isopentenyl diphosphate => Geranylgeranyl diphosphate. Reaction R02061. No gene is listed for this step.

Further reactions
  Acetyl-CoA <=> Acetoacetyl-CoA. 2 Acetyl-CoA <=> CoA + Acetoacetyl-CoA (R00238, EC 2.3.1.16, 2.3.1.9). Catalysed by acetyl-CoA C-acetyltransferase: RN69_01175, RN69_42075, RN69_28530, RN69_17110, RN69_40785, RN69_07585, RN69_21605, RN69_28655, RN69_33135, RN69_35930, RN69_09410.
  trans-Anhydromevalonate 5-phosphate => Isopentenyl phosphate. trans-Anhydromevalonate 5-phosphate <=> Isopentenyl phosphate + CO2 (R12895, EC 4.1.1.126). Catalysed by flavin prenyltransferase: RN69_30035.
  1-Hydroxy-2-methyl-2-butenyl 4-diphosphate => Dimethylallyl diphosphate. Dimethylallyl diphosphate + 2 Oxidized ferredoxin + H2O <=> 1-Hydroxy-2-methyl-2-butenyl 4-diphosphate + 2 Reduced ferredoxin + 2 H+ (R08210, EC 1.17.7.4). Catalysed by 4-hydroxy-3-methylbut-2-en-1-yl diphosphate reductase: RN69_32780, ispH.
  trans,trans-Farnesyl diphosphate => di-trans,poly-cis-Undecaprenyl diphosphate. trans,trans-Farnesyl diphosphate + 8 Isopentenyl diphosphate <=> di-trans,poly-cis-Undecaprenyl diphosphate + 8 Diphosphate (R06447, EC 2.5.1.31). Catalysed by undecaprenyl diphosphate synthase: RN69_23660, RN69_04225.
  trans,trans-Farnesyl diphosphate => all-trans-Octaprenyl diphosphate. trans,trans-Farnesyl diphosphate + 5 Isopentenyl diphosphate <=> all-trans-Octaprenyl diphosphate + 5 Diphosphate (R09248, EC 2.5.1.90). Catalysed by octaprenyl-diphosphate synthase: RN69_35355.
